Cell division > cell cycle organisation > metaphase to anaphase transition > Anaphase-Promoting Complex/Cyclosome (APC/C)-dependent ubiquitination > APC/C E3 ubiquitin protein ligase complex
Beta vulgaris subsp. vulgaris, MapMan bin assignment (MapMan store resource 534)

Identifier: 13.2.4.1.1
Parent bin: Cell division > cell cycle organisation > metaphase to anaphase transition > Anaphase-Promoting Complex/Cyclosome (APC/C)-dependent ubiquitination
Child terms with annotated genes: Cell division > cell cycle organisation > metaphase to anaphase transition > Anaphase-Promoting Complex/Cyclosome (APC/C)-dependent ubiquitination > APC/C E3 ubiquitin protein ligase complex > platform subcomplex (3); Cell division > cell cycle organisation > metaphase to anaphase transition > Anaphase-Promoting Complex/Cyclosome (APC/C)-dependent ubiquitination > APC/C E3 ubiquitin protein ligase complex > arc lamp subcomplex (5); Cell division > cell cycle organisation > metaphase to anaphase transition > Anaphase-Promoting Complex/Cyclosome (APC/C)-dependent ubiquitination > APC/C E3 ubiquitin protein ligase complex > catalytic core subcomplex (3)

Cell division > cell cycle organisation > metaphase to anaphase transition > Anaphase-Promoting Complex/Cyclosome (APC/C)-dependent ubiquitination > APC/C E3 ubiquitin protein ligase complex > platform subcomplex (3):
bv2_023580_ooek bv8_199840_gsis bv_008330_udnk

Cell division > cell cycle organisation > metaphase to anaphase transition > Anaphase-Promoting Complex/Cyclosome (APC/C)-dependent ubiquitination > APC/C E3 ubiquitin protein ligase complex > arc lamp subcomplex (5):
bv5_116090_akaz, bv_003820_kwze, bv8_197920_ekmt, bv4_085610_ikwo, bv5_112970_tddz

Cell division > cell cycle organisation > metaphase to anaphase transition > Anaphase-Promoting Complex/Cyclosome (APC/C)-dependent ubiquitination > APC/C E3 ubiquitin protein ligase complex > catalytic core subcomplex (3):
bv4_091840_cgaj, bv4_079360_xhxe, bv6_153520_poum
